# Cell cycle organisation > cell cycle control > cyclin-dependent regulation > cyclin-dependent protein kinase complex > catalytic component CDKG

Organism: Oryza alta
Source: MapMan bin assignment (PLAZA 5.0)

Genes assigned to this bin (4):
GWHGAZTO079878, GWHGAZTO030188, GWHGAZTO071010, GWHGAZTO019383

Identifier: 13.1.1.2.7
Parent bin: Cell cycle organisation > cell cycle control > cyclin-dependent regulation > cyclin-dependent protein kinase complex
